# Coenzyme metabolism > molybdenum cofactor biosynthesis > modification

Organism: Carpinus fangiana
Source: MapMan bin assignment (PLAZA 5.0)

Coenzyme metabolism > molybdenum cofactor biosynthesis > modification > molybdopterin sulfurase (ABA3) (1):
- Cfa026809

Identifier: 7.1.4
Parent bin: Coenzyme metabolism > molybdenum cofactor biosynthesis
Child terms with annotated genes: Coenzyme metabolism > molybdenum cofactor biosynthesis > modification > molybdopterin sulfurase (ABA3) (1)
